One subsystem of EMBL GEMs Chryseobacterium piscicola DSM 21068, a genome-scale metabolic model of Chryseobacterium piscicola DSM 21068: 4 reactions and 3 genes.
The model file names no subsystems; reactions are grouped by the subsystem or pathway that their identifiers have in BiGG, VMH, KEGG or MetaCyc, so a group may be only a fragment of its pathway.

- DCMP + H+ + H2O <-> DUMP + Ammonium in the cytosol. DCMP deaminase (EC 3.5.4.12), encoded by WP_076452745.1.
- Cytidine + ITP -> CMP + H+ + IDP in the cytosol. ITP:cytidine 5'-phosphotransferase (EC 2.7.1.48), encoded by WP_076452639.1.
- H+ + IDP + Phosphoenolpyruvate -> ITP + Pyruvate in the cytosol. Pyruvate kinase(5) (EC 2.7.1.40), encoded by WP_076452085.1.
- ITP + Uridine -> H+ + IDP + UMP in the cytosol. Uridine kinase (ITP:Uridine) (EC 2.7.1.48), encoded by WP_076452639.1.

Subsystem: Pyrimidine metabolism